Taurine and hypotaurine metabolism in Mycobacterium simulans
Subsystem of 627089.4 (emmamglass/ProbioticsAndWomensHealth), a genome-scale metabolic model of Mycobacterium simulans. It holds 6 reactions and 8 genes.
The model file names no subsystems; reactions are grouped by the subsystem or pathway that their identifiers have in BiGG, VMH, KEGG or MetaCyc, so a group may be only a fragment of its pathway.
The model names genes by KEGG entries, such as mli:MULP_00711. These are probably homologs, not this organism's own genes.

reaction | equation | compartment | EC | gene rule | PMID
Acetate Kinase (Ec:2.7.2.1) | ATP + Acetate <=> Acetylphosphate + ADP | cytosol | 2.7.2.1, 2.7.2.15 | mli:MULP_00711 | -
Acetyl-Coa:Phosphate Acetyltransferase | Phosphate + Acetyl-CoA <=> CoA + Acetylphosphate | cytosol | 2.3.1.8 | mcx:BN42_20129 | -
3-Sulfino-L-alanine carboxy-lyase | H+ + 3-Sulfinoalanine => Hypotaurine + CO2 | cytosol | 4.1.1.15, 4.1.1.29 | mhad:B586_18250 | -
3-Sulfo-L-Alanine Carboxy-Lyase (Taurine-Forming) | H+ + L-Cysteate => CO2 + Taurine | cytosol | 4.1.1.-, 4.1.1.15, 4.1.1.29 | mhad:B586_18250 | -
Taurine, 2-oxoglutarate:O2 oxidoreductase (sulfite-forming) | Taurine + O2 + 2-Oxoglutarate => Aminoacetaldehyde + CO2 + Succinate + Sulfite | cytosol | 1.14.11.17 | amyc:CU254_00375 or sur:STAUR_1688 or acd:AOLE_09570 | -
(5-L-Glutamyl)-Peptide:Taurine 5-Glutamyltransferase | (5-L-Glutamyl)-peptide + Taurine <=> 5-Glutamyl-taurine + Peptide | cytosol | 2.3.2.2 | mcx:BN42_20532 or amd:AMED_0106 | -